MapMan bin: Cell wall organisation > cellulose > cellulose synthase complex (CSC)
Species: Populus trichocarpa
Database: MapMan bin assignment (PLAZA 5.0)
Identifier: 21.1.1
Parent bin: Cell wall organisation > cellulose
Child terms with annotated genes: Cell wall organisation > cellulose > cellulose synthase complex (CSC) > CSC components (22); Cell wall organisation > cellulose > cellulose synthase complex (CSC) > CSC assembly (2); Cell wall organisation > cellulose > cellulose synthase complex (CSC) > CSC trafficking (6); Cell wall organisation > cellulose > cellulose synthase complex (CSC) > microtubule-dependent CSC insertion (16); Cell wall organisation > cellulose > cellulose synthase complex (CSC) > secondary cell wall CSC (4)

Cell wall organisation > cellulose > cellulose synthase complex (CSC) > CSC components (22):
LOC18097081, LOC18098691, LOC18099617, LOC7455896, LOC7457156, LOC7459022, LOC7459550, LOC7460657, LOC7463848, LOC7465969, LOC7468772, LOC7468976, LOC7470198, LOC7471584, LOC7474386, LOC7481749, LOC7482283, LOC7486352, LOC7489430, LOC7491486, LOC7492474, LOC7496139

Cell wall organisation > cellulose > cellulose synthase complex (CSC) > CSC assembly (2):
- LOC7468983 (probable glycosyltransferase STELLO1)
- LOC7473619 (probable glycosyltransferase STELLO1)

Cell wall organisation > cellulose > cellulose synthase complex (CSC) > CSC trafficking (6):
- LOC7490850 (uncharacterized membrane protein At1g16860)
- LOC7455521 (uncharacterized membrane protein At1g16860)
- LOC7497781 (uncharacterized membrane protein At1g16860)
- LOC7455522 (uncharacterized membrane protein At1g16860)
- LOC7469468 (uncharacterized membrane protein At1g16860)
- LOC7455810 (protein unc-13 homolog)

Cell wall organisation > cellulose > cellulose synthase complex (CSC) > microtubule-dependent CSC insertion (16):
- LOC18104854 (kinesin-like protein KIN-4A)
- LOC18104872 (uncharacterized LOC18104872)
- LOC7456929 (protein CELLULOSE SYNTHASE INTERACTIVE 1)
- LOC7457732 (protein KINESIN LIGHT CHAIN-RELATED 3)
- LOC7462865 (kinesin-like protein KIN-4A)
- LOC7462873 (uncharacterized LOC7462873)
- LOC7465328 (protein KINESIN LIGHT CHAIN-RELATED 1)
- LOC7469167 (protein CELLULOSE SYNTHASE INTERACTIVE 3)
- LOC7471052 (protein KINESIN LIGHT CHAIN-RELATED 2)
- LOC7477105 (protein CELLULOSE SYNTHASE INTERACTIVE 1)
- LOC7477838 (protein KINESIN LIGHT CHAIN-RELATED 1)
- LOC7483099 (kinesin-like protein KIN-4A)
- LOC7483108 (uncharacterized LOC7483108)
- LOC7483496 (protein KINESIN LIGHT CHAIN-RELATED 3)
- LOC7486780 (protein KINESIN LIGHT CHAIN-RELATED 1)
- LOC7497261 (protein KINESIN LIGHT CHAIN-RELATED 1)

Cell wall organisation > cellulose > cellulose synthase complex (CSC) > secondary cell wall CSC (4):
- LOC112325826 (protein TRACHEARY ELEMENT DIFFERENTIATION-RELATED 7A)
- LOC18099532 (extensin)
- LOC7466417 (protein TRACHEARY ELEMENT DIFFERENTIATION-RELATED 6)
- LOC7466831 (protein TRACHEARY ELEMENT DIFFERENTIATION-RELATED 7)
